UMP biosynthesis via de novo pathway in Chloroflexus islandicus

Class: Pyrimidine metabolism. Proteins placed by automatic annotation (unreviewed entries).

Sub-pathway: (S)-dihydroorotate from bicarbonate
Step 1 of 3: carbamoyl-phosphate synthase (glutamine-hydrolyzing) (EC 6.3.5.5); glutaminase (EC 3.5.1.2). Genes: carA (A6A03_06600, A0A178MP31)
  hydrogencarbonate + L-glutamine + 2 ATP + H2O = carbamoyl phosphate + L-glutamate + 2 ADP + phosphate + 2 H(+) [RHEA:18633]
  L-glutamine + H2O = L-glutamate + NH4(+) [RHEA:15889]
Step 1 of 3: carbamoyl-phosphate synthase (glutamine-hydrolyzing) (EC 6.3.5.5); carbamoyl-phosphate synthase (ammonia) (EC 6.3.4.16). Genes: carB (A6A03_00090, A0A178MEI1)
  hydrogencarbonate + L-glutamine + 2 ATP + H2O = carbamoyl phosphate + L-glutamate + 2 ADP + phosphate + 2 H(+) [RHEA:18633]
  hydrogencarbonate + NH4(+) + 2 ATP = carbamoyl phosphate + 2 ADP + phosphate + 2 H(+) [RHEA:18029]
Step 2 of 3: aspartate carbamoyltransferase (EC 2.1.3.2). Genes: pyrB (A6A03_11040, A0A178MFU4)
  carbamoyl phosphate + L-aspartate = N-carbamoyl-L-aspartate + phosphate + H(+) [RHEA:20013]
Step 3 of 3: dihydroorotase (EC 3.5.2.3). Genes: pyrC (A6A03_11045, A0A178MDZ5), pyrC (A6A03_08150, A0A178MJN1)
  (S)-dihydroorotate + H2O = N-carbamoyl-L-aspartate + H(+) [RHEA:24296]

Sub-pathway: orotate from (S)-dihydroorotate (quinone route)
Step 1 of 1: dihydroorotate dehydrogenase (quinone) (EC 1.3.5.2). Genes: pyrD (A6A03_14230, A0A178M9U0)
  (S)-dihydroorotate + a quinone = orotate + a quinol [RHEA:30187]

Sub-pathway: UMP from orotate
Step 1 of 2: orotate phosphoribosyltransferase (EC 2.4.2.10). Genes: pyrE (A6A03_14245, A0A178M9Q9)
  orotidine 5'-phosphate + diphosphate = orotate + 5-phospho-alpha-D-ribose 1-diphosphate [RHEA:10380]
Step 2 of 2: orotidine-5'-phosphate decarboxylase (EC 4.1.1.23). Genes: pyrF (A6A03_14240, A0A178MBY2)
  orotidine 5'-phosphate + H(+) = UMP + CO2 [RHEA:11596]

Not placed at a step:
Other members. Genes: A6A03_10810 (A0A178MG35), A6A03_06285 (A0A178MLT1)
